A KEGG organism pathway
Organism: Xanthomonas albilineans (Prokaryotes > Bacteria > other Gammaproteobacteria > Xanthomonas)
Genes are placed on KEGG's reference pathway by orthology. The organism may not use every step.

## Reactions
  L-Tyrosine <=> 3-(4-Hydroxyphenyl)pyruvate. L-Tyrosine + 2-Oxoglutarate <=> 3-(4-Hydroxyphenyl)pyruvate + L-Glutamate (R00734, EC 2.6.1.57, 2.6.1.9). Catalysed by histidinol-phosphate aminotransferase: XALC_1730, hisC (XALC_1255); aromatic-amino-acid transaminase: tyrB (XALC_0018).
  Prephenate => 3-(4-Hydroxyphenyl)pyruvate. Prephenate + NAD+ <=> 3-(4-Hydroxyphenyl)pyruvate + CO2 + NADH + H+ (R01728, EC 1.3.1.12). Catalysed by prephenate dehydrogenase: XALC_1675.

Name of this pathway: Novobiocin biosynthesis - Xanthomonas albilineans
KEGG pathway xal00401
Class: Metabolism > Biosynthesis of other secondary metabolites
